Hydrogen sulfide biosynthesis in Anoxybacillus flavithermus

Class: Sulfur metabolism. Proteins placed by automatic annotation (unreviewed entries).

Sub-pathway: sulfite from sulfate
Step 1 of 3: sulfate adenylyltransferase (EC 2.7.7.4). Genes: sat (TAF16_0833, A0A178TI32)
  sulfate + ATP + H(+) = adenosine 5'-phosphosulfate + diphosphate [RHEA:18133]
Step 2 of 3: adenylyl-sulfate kinase (EC 2.7.1.25). Genes: cysC (TAF16_0834, A0A178TI64)
  adenosine 5'-phosphosulfate + ATP = 3'-phosphoadenylyl sulfate + ADP + H(+) [RHEA:24152]

Sub-pathway: hydrogen sulfide from sulfite (NADPH route)
Step 1 of 1: assimilatory sulfite reductase (NADPH) (EC 1.8.1.2). Genes: cysI (TAF16_0636, A0A178TKP2)
  hydrogen sulfide + 3 NADP(+) + 3 H2O = sulfite + 3 NADPH + 4 H(+) [RHEA:13801]
